Organism: Thetidibacter halocola. Proteins placed by automatic annotation (unreviewed entries).

Sub-pathway: sn-glycerol 3-phosphate from glycerol
Step 1 of 1: glycerol kinase (EC 2.7.1.30). Genes: glpK (KB874_06180, A0A8J7WC54)
  glycerol + ATP = sn-glycerol 3-phosphate + ADP + H(+) [RHEA:21644]

Pathway: glycerol degradation via glycerol kinase pathway (polyol metabolism) in Thetidibacter halocola.
